Organism: Streptomyces antimycoticus. Proteins placed by automatic annotation (unreviewed entries).

Sub-pathway: CO(2) and NH(3) from urea (urease route)
Step 1 of 1: urease (EC 3.5.1.5). Genes: ureA (SANT12839_082680, A0A4D4KKM9), ureC1 (SANT12839_082700, A0A4D4KLP6), ureB (SANT12839_082690, A0A4D4KLX0)
  urea + 2 H2O + H(+) = hydrogencarbonate + 2 NH4(+) [RHEA:20557]

Pathway: urea degradation (nitrogen metabolism) in Streptomyces antimycoticus.
